A KEGG organism pathway
Organism: Brumicola nitratireducens (Prokaryotes > Bacteria > other Gammaproteobacteria > Brumicola)
Genes are placed on KEGG's reference pathway by orthology. The organism may not use every step.

Reactions:
- Phenylpyruvate <=> L-Phenylalanine. L-Phenylalanine + 2-Oxoglutarate <=> Phenylpyruvate + L-Glutamate (R00694, EC 2.6.1.1, 2.6.1.9). Catalysed by aspartate aminotransferase: aspC (GNIT_1916); histidinol-phosphate aminotransferase: hisC (GNIT_1173), hisC (GNIT_1452).
- Phenylpyruvate => 2-Hydroxyphenylacetate. Phenylpyruvate + Oxygen <=> 2-Hydroxyphenylacetate + CO2 (R01372, EC 1.13.11.27). Catalysed by 4-hydroxyphenylpyruvate dioxygenase: GNIT_2800.
- D-Phenylalanine <=> Phenylpyruvate. D-Phenylalanine + 2-Oxoglutarate <=> Phenylpyruvate + D-Glutamate (R01582, EC 2.6.1.21). Catalysed by D-alanine transaminase: dat (GNIT_1944).
- 2-Phenylacetamide => Phenylacetic acid. 2-Phenylacetamide + H2O <=> Phenylacetic acid + Ammonia (R02540, EC 3.5.1.4). Catalysed by amidase: GNIT_3630.
- L-Phenylalanine => 2-Phenylacetamide. L-Phenylalanine + Oxygen <=> 2-Phenylacetamide + CO2 (R00698, EC 1.11.1.21). Catalysed by catalase-peroxidase: katG (GNIT_3085), katG (GNIT_3243).
- Phenethylamine <=> Phenylacetaldehyde. Phenethylamine + Oxygen + H2O <=> Phenylacetaldehyde + Ammonia + Hydrogen peroxide (R02613, EC 1.4.3.4). Catalysed by monoamine oxidase: GNIT_0252.
- L-Phenylalanine => L-Tyrosine. Tetrahydrobiopterin + L-Phenylalanine + Oxygen <=> Dihydrobiopterin + L-Tyrosine + H2O (R01795, EC 1.14.16.1). Catalysed by phenylalanine-4-hydroxylase: phhA (GNIT_2313).

This pathway is Phenylalanine metabolism - Brumicola nitratireducens.
KEGG pathway gni00360
Class: Metabolism > Amino acid metabolism
